Organism: Lotus japonicus
Source: MapMan bin assignment (MapMan store resource 543)

Genes assigned to this bin (1):
- lotjagi3g1v0104100

MapMan bin: RNA processing > organelle machinery > RNA modification > C-to-U RNA editing > PPR-type RNA editing factor activities > RNA editing factor (CRR22)
Identifier: 16.6.2.2.4.45
Parent bin: RNA processing > organelle machinery > RNA modification > C-to-U RNA editing > PPR-type RNA editing factor activities
